Thiamine diphosphate biosynthesis in Salix dunnii

Class: Cofactor biosynthesis. Proteins placed by automatic annotation (unreviewed entries).

Sub-pathway: 4-methyl-5-(2-phosphoethyl)-thiazole from 5-(2-hydroxyethyl)-4-methylthiazole
Step 1 of 1: hydroxyethylthiazole kinase (EC 2.7.1.50). Genes: SADUNF_Sadunf12G0047800 (A0A835JN29), SADUNF_Sadunf03G0134800 (A0A835THB2), SADUNF_Sadunf01G0041200 (A0A835TIY0)
  5-(2-hydroxyethyl)-4-methylthiazole + ATP = 4-methyl-5-(2-phosphooxyethyl)-thiazole + ADP + H(+) [RHEA:24212]

Sub-pathway: thiamine diphosphate from thiamine
Step 1 of 1: thiamine diphosphokinase (EC 2.7.6.2). Genes: SADUNF_Sadunf14G0097600 (A0A835JH63)
  thiamine + ATP = thiamine diphosphate + AMP + H(+) [RHEA:11576]

Sub-pathway: thiamine phosphate from 4-amino-2-methyl-5-diphosphomethylpyrimidine and 4-methyl-5-(2-phosphoethyl)-thiazole
Step 1 of 1: thiamine phosphate synthase (EC 2.5.1.3). Genes: SADUNF_Sadunf03G0009100 (A0A835KD74)
  2-[(2R,5Z)-2-carboxy-4-methylthiazol-5(2H)-ylidene]ethyl phosphate + 4-amino-2-methyl-5-(diphosphooxymethyl)pyrimidine + 2 H(+) = thiamine phosphate + CO2 + diphosphate [RHEA:47844]
  4-methyl-5-(2-phosphooxyethyl)-thiazole + 4-amino-2-methyl-5-(diphosphooxymethyl)pyrimidine + H(+) = thiamine phosphate + diphosphate [RHEA:22328]
  2-(2-carboxy-4-methylthiazol-5-yl)ethyl phosphate + 4-amino-2-methyl-5-(diphosphooxymethyl)pyrimidine + 2 H(+) = thiamine phosphate + CO2 + diphosphate [RHEA:47848]
